Protein degradation > peptidase families > cysteine-type peptidase activities > SUMO-specific protease families > OTS protease
Arabidopsis thaliana, MapMan bin assignment (Mercator4 X4, Ensembl Plants 39)

Identifier: 19.5.1.7.1
Parent bin: Protein degradation > peptidase families > cysteine-type peptidase activities > SUMO-specific protease families

Genes assigned to this bin (2):
- OTS2 (Cysteine proteinases superfamily protein)
- ULP1D (UB-like protease 1D)
